MapMan bin: Nucleotide metabolism > pyrimidines > de novo biosynthesis
Species: Marchantia polymorpha
Database: MapMan bin assignment (MapMan store resource 538)
Identifier: 6.2.1
Parent bin: Nucleotide metabolism > pyrimidines
Child terms with annotated genes: Nucleotide metabolism > pyrimidines > de novo biosynthesis > carbamoyl phosphate synthetase heterodimer (2); Nucleotide metabolism > pyrimidines > de novo biosynthesis > aspartate transcarbamoylase (ATC) (1); Nucleotide metabolism > pyrimidines > de novo biosynthesis > dihydroorotase (PYR4) (1); Nucleotide metabolism > pyrimidines > de novo biosynthesis > dihydroorotate dehydrogenase (PYRD) (1); Nucleotide metabolism > pyrimidines > de novo biosynthesis > UMP synthase (UMPS) (1); Nucleotide metabolism > pyrimidines > de novo biosynthesis > CTP synthetase (CTPS) (1)

Nucleotide metabolism > pyrimidines > de novo biosynthesis > carbamoyl phosphate synthetase heterodimer (2):
mapoly0008s0155 mapoly0126s0034

Nucleotide metabolism > pyrimidines > de novo biosynthesis > aspartate transcarbamoylase (ATC) (1):
mapoly0135s0050

Nucleotide metabolism > pyrimidines > de novo biosynthesis > dihydroorotase (PYR4) (1):
mapoly0001s0029

Nucleotide metabolism > pyrimidines > de novo biosynthesis > dihydroorotate dehydrogenase (PYRD) (1):
- mapoly0020s0155

Nucleotide metabolism > pyrimidines > de novo biosynthesis > UMP synthase (UMPS) (1):
mapoly0052s0107

Nucleotide metabolism > pyrimidines > de novo biosynthesis > CTP synthetase (CTPS) (1):
mapoly0035s0030
